# Protein biosynthesis > ribosome biogenesis > rRNA biosynthesis > post-transcriptional rRNA modification > pseudouridylation > H/ACA small nucleolar ribonucleoprotein (snoRNP) rRNA pseudouridylation complex > core component Gar1

Organism: Amborella trichopoda
Source: MapMan bin assignment (PLAZA 5.0)

Genes assigned to this bin (1):
- ATR0697G007

Identifier: 17.1.1.2.2.1.2
Parent bin: Protein biosynthesis > ribosome biogenesis > rRNA biosynthesis > post-transcriptional rRNA modification > pseudouridylation > H/ACA small nucleolar ribonucleoprotein (snoRNP) rRNA pseudouridylation complex
